Organism: Pisum sativum
Source: MapMan bin assignment (PLAZA 5.0)

Subgroup 1 (3):
Psat5g157880, Psat2g057520, Psat7g110040

Subgroup 2 (5):
Psat1g208880, Psat2g057520, Psat7g153880, Psat7g109280, Psat0s2366g0080

Subgroup 3 (1):
Psat7g043600

MapMan bin: Cellular respiration > oxidative phosphorylation > alternative NAD(P)H dehydrogenase activities > type-II NAD(P)H dehydrogenase activities
Identifier: 2.4.2.1
Parent bin: Cellular respiration > oxidative phosphorylation > alternative NAD(P)H dehydrogenase activities
Child terms with annotated genes: Cellular respiration > oxidative phosphorylation > alternative NAD(P)H dehydrogenase activities > type-II NAD(P)H dehydrogenase activities > NAD(P)H dehydrogenase (NDA) (3); Cellular respiration > oxidative phosphorylation > alternative NAD(P)H dehydrogenase activities > type-II NAD(P)H dehydrogenase activities > NAD(P)H dehydrogenase (NDB) (5); Cellular respiration > oxidative phosphorylation > alternative NAD(P)H dehydrogenase activities > type-II NAD(P)H dehydrogenase activities > NAD(P)H dehydrogenase (NDC) (1)
